A KEGG organism pathway
Organism: Eulemur rufifrons (Bennett's brown lemur) (Eukaryotes > Animals > Mammals > Primates)
Projected from a reference pathway through KEGG orthologs, so not all of it need apply to this organism.
Only part of this genome's gene assignments is listed here.

[Interactions and regulation (reference wiring, genes placed by orthology)]
* CREBBP/EP300 binds HIF1A/EPAS1.
* HIF1A/EPAS1 induces expression of SLC2A1, VEGFA, TGFB1/TGFB2/TGFB3 and PDGFB.
* EGLN2/EGLN3/EGLN1 activates HIF1A/EPAS1.
* ARNT/ARNT2 binds HIF1A/EPAS1.
* HGF activates MET.
* MET activates GAB1 by phosphorylation.
* MET activates GRB2.
* GRB2 activates SOS2/SOS1.
* GAB1 activates PIK3CA group (PIK3CA, PIK3CB, PIK3CD, PIK3R2, PIK3R1, 138390622 [PIK3R1_2_3]), CRK/CRKL, PTPN11 and GRB2.
* PTPN11 acts indirectly on MAPK3/MAPK1.
* MAPK3/MAPK1 activates ETS1 and JUN by phosphorylation.
* CRK/CRKL activates RAPGEF1.
* RAPGEF1 activates RAP1B.
* PIK3CA group acts indirectly on AKT2/AKT3/AKT1.
* AKT2/AKT3/AKT1 inhibits BAD.
* BRAF/RAF1/ARAF activates MAP2K1/MAP2K2 by phosphorylation.
* MAP2K1/MAP2K2 activates MAPK3/MAPK1 by phosphorylation.
* RAC1 activates PAK2 group (PAK2, PAK3, PAK5, PAK6).
* CDC42 activates PAK2 group.
* Fumarate inhibits EGLN2/EGLN3/EGLN1.

[Genes]
* PIK3CA (138386476): phosphatidylinositol-4,5-bisphosphate 3-kinase catalytic subunit alpha/beta/delta [K00922; EC 2.7.1.153]
* PIK3CB (138386643): phosphatidylinositol-4,5-bisphosphate 3-kinase catalytic subunit alpha/beta/delta [K00922; EC 2.7.1.153]
* PIK3CD (138390436): phosphatidylinositol-4,5-bisphosphate 3-kinase catalytic subunit alpha/beta/delta [K00922; EC 2.7.1.153]
* 138375480: fumarate hydratase, class II [K01679; EC 4.2.1.2]
* FH (138393465): fumarate hydratase, class II [K01679; EC 4.2.1.2]
* BAD (138385370): Bcl-2-antagonist of cell death [K02158]
* PIK3R2 (138388382): phosphoinositide-3-kinase regulatory subunit alpha/beta/delta [K02649]
* 138390622: phosphoinositide-3-kinase regulatory subunit alpha/beta/delta [K02649]
* PIK3R1 (138398271): phosphoinositide-3-kinase regulatory subunit alpha/beta/delta [K02649]
* ETS1 (138385062): C-ets-1 [K02678]
* HRAS (138384729): GTPase HRas [K02833]
* SOS2 (138394642): son of sevenless [K03099]
* SOS1 (138399764): son of sevenless [K03099]
* RBX1 (138396439): E3 ubiquitin-protein ligase RBX1 [K03868; EC 2.3.2.32]
* CUL2 (138375253): cullin 2 [K03870]
* VHL (138388280): von Hippel-Lindau disease tumor supressor [K03871]
* ELOC (138381814): elongin-C [K03872]
* ELOB (138394729): elongin-B [K03873]
* GRB2 (138392224): growth factor receptor-bound protein 2 [K04364]
* BRAF (138377615): B-Raf proto-oncogene serine/threonine-protein kinase [K04365; EC 2.7.11.1]
* RAF1 (138392974): RAF proto-oncogene serine/threonine-protein kinase [K04366; EC 2.7.11.1]
* MAP2K1 (138392142): mitogen-activated protein kinase kinase 1 [K04368; EC 2.7.12.2]
* MAP2K2 (138390757): mitogen-activated protein kinase kinase 2 [K04369; EC 2.7.12.2]
* MAPK3 (138394041): mitogen-activated protein kinase 1/3 [K04371; EC 2.7.11.24]
* MAPK1 (138401920): mitogen-activated protein kinase 1/3 [K04371; EC 2.7.11.24]
* RAC1 (138394525): Ras-related C3 botulinum toxin substrate 1 [K04392]
* CDC42 (138389216): cell division control protein 42 [K04393]
* PAK2 (138387944): p21-activated kinase 2 [K04410; EC 2.7.11.1]
* CRK (138392615): C-crk adapter molecule crk [K04438]
* CRKL (138401670): C-crk adapter molecule crk [K04438]
* JUN (138389557): transcription factor AP-1 [K04448]
* AKT2 (138374757): RAC serine/threonine-protein kinase [K04456; EC 2.7.11.1]
* AKT3 (138393399): RAC serine/threonine-protein kinase [K04456; EC 2.7.11.1]
* AKT1 (138396936): RAC serine/threonine-protein kinase [K04456; EC 2.7.11.1]
* CREBBP (138394717): E1A/CREB-binding protein [K04498; EC 2.3.1.48]
* EP300 (138397459): E1A/CREB-binding protein [K04498; EC 2.3.1.48]
* MET (138377591): proto-oncogene tyrosine-protein kinase Met [K05099; EC 2.7.10.1]
* VEGFA (138395934): vascular endothelial growth factor A [K05448]
* HGF (138376862): hepatocyte growth factor [K05460]
* PAK3 (138377872): p21-activated kinase 3 [K05733; EC 2.7.11.1]
* PAK6 (138376970): p21-activated kinase 6 [K05735; EC 2.7.11.1]
* PAK5 (138400838): p21-activated kinase 5 [K05736; EC 2.7.11.1]
* RAPGEF1 (138388538): Rap guanine nucleotide exchange factor 1 [K06277]
* CDKN1A (138395295): cyclin-dependent kinase inhibitor 1A [K06625]
* PTPN11 (138401445): tyrosine-protein phosphatase non-receptor type 11 [K07293; EC 3.1.3.48]
* SLC2A1 (138389442): MFS transporter, SP family, solute carrier family 2 (facilitated glucose transporter), member 1 [K07299]
* KRAS (138397627): GTPase KRas [K07827]
* NRAS (138390105): GTPase NRas [K07828]
* RAP1B (138396509): Ras-related protein Rap-1B [K07836]
* HIF1A (138380665): hypoxia-inducible factor 1 alpha [K08268]
* ARAF (138379095): A-Raf proto-oncogene serine/threonine-protein kinase [K08845; EC 2.7.11.1]
* EPAS1 (138400177): hypoxia-inducible factor 2 alpha [K09095]
* ARNT (138390842): aryl hydrocarbon receptor nuclear translocator [K09097]
* TFE3 (138377968): transcription factor E3 [K09105]
* EGLN2 (138374922): hypoxia-inducible factor prolyl hydroxylase [K09592; EC 1.14.11.29]
* EGLN3 (138378778): hypoxia-inducible factor prolyl hydroxylase [K09592; EC 1.14.11.29]
* EGLN1 (138393473): hypoxia-inducible factor prolyl hydroxylase [K09592; EC 1.14.11.29]
* GAB1 (138398676): GRB2-associated-binding protein 1 [K09593]
* PRCC (138389902): (RefSeq) proline-rich protein PRCC isoform X1 [K13105]
* TGFB1 (138374428): transforming growth factor beta-1 [K13375]
* TGFB2 (138375722): transforming growth factor beta-2 [K13376]
* TGFB3 (138380743): transforming growth factor beta-3 [K13377]
* ARNT2 (138381907): aryl hydrocarbon receptor nuclear translocator 2 [K15589]
* PDGFB (138396609): platelet-derived growth factor subunit B [K17386]

This pathway is Renal cell carcinoma - Eulemur rufifrons (Bennett's brown lemur).
KEGG pathway eruf05211
Class: Human Diseases > Cancer: specific types
